Inositol phosphate metabolism - Nocardioides coralli
KEGG pathway ncq00562
Organism: Nocardioides coralli (Prokaryotes > Bacteria > Actinomycetota > Nocardioides)
Derived from the reference map by orthology, which does not show that the pathway is active here.
Class: Metabolism > Carbohydrate metabolism

[Reactions]
- 1D-myo-Inositol 3-phosphate => myo-Inositol. 1D-myo-Inositol 3-phosphate + H2O <=> myo-Inositol + Orthophosphate (R01187, EC 3.1.3.25). Catalysed by myo-inositol-1(or 4)-monophosphatase: K6T13_10030.
- Inositol 1-phosphate => myo-Inositol. Inositol 1-phosphate + H2O <=> myo-Inositol + Orthophosphate (R01185, EC 3.1.3.25). Catalysed by myo-inositol-1(or 4)-monophosphatase: K6T13_10030.
- 3-Oxopropanoate => Acetyl-CoA. 3-Oxopropanoate + CoA + NAD+ <=> Acetyl-CoA + CO2 + NADH + H+ (R00705, EC 1.2.1.18, 1.2.1.27). Catalysed by malonate-semialdehyde dehydrogenase (acetylating) / methylmalonate-semialdehyde dehydrogenase: K6T13_11435.
- 3-Oxopropanoate => Acetyl-CoA. 3-Oxopropanoate + CoA + NADP+ <=> Acetyl-CoA + CO2 + NADPH + H+ (R00706, EC 1.2.1.18). Catalysed by malonate-semialdehyde dehydrogenase (acetylating) / methylmalonate-semialdehyde dehydrogenase: K6T13_11435.
- Glycerone phosphate => D-Glyceraldehyde 3-phosphate. D-Glyceraldehyde 3-phosphate <=> Glycerone phosphate (R01015, EC 5.3.1.1). Catalysed by triosephosphate isomerase (TIM): tpiA (K6T13_08535).
- 1D-myo-Inositol 3-phosphate => 1-Phosphatidyl-1D-myo-inositol 3-phosphate. 1D-myo-Inositol 3-phosphate + CDP-diacylglycerol <=> 1-Phosphatidyl-1D-myo-inositol 3-phosphate + CMP (R13328, EC 2.7.8.-). Catalysed by phosphatidylinositol phosphate synthase: K6T13_07445.
- myo-Inositol 4-phosphate => myo-Inositol. myo-Inositol 4-phosphate + H2O <=> myo-Inositol + Orthophosphate (R01186, EC 3.1.3.25). Catalysed by myo-inositol-1(or 4)-monophosphatase: K6T13_10030.
- D-Glucose 6-phosphate <=> 1D-myo-Inositol 3-phosphate (R07324, EC 5.5.1.4). Catalysed by myo-inositol-1-phosphate synthase: K6T13_17215.
